Alanine, aspartate and glutamate metabolism in unclassified Anaerostipes (metagenomic species pangenome msp_1906)
Subsystem of Gut microbiome atlas model msp_1906, a genome-scale metabolic model of unclassified Anaerostipes (metagenomic species pangenome msp_1906). It holds 9 reactions.
The model file names no subsystems; reactions are grouped by the subsystem or pathway that their identifiers have in BiGG, VMH, KEGG or MetaCyc, so a group may be only a fragment of its pathway.

1. L-Glutamate:NADP+ oxidoreductase (deaminating), EC 1.4.1.3, 1.4.1.4
   NADPH + NH3 + 2-Oxoglutarate + H+ => H2O + NADP + L-Glutamate  (cytosol)

2. L-Glutamate:ammonia ligase (ADP-forming), EC 6.3.1.2
   ATP + NH3 + L-Glutamate => ADP + Phosphate + L-Glutamine + H+  (cytosol)

3. L-Glutamate:NADP+ oxidoreductase (transaminating), EC 1.4.1.13
   NADPH + 2-Oxoglutarate + L-Glutamine + H+ => NADP + 2 L-Glutamate  (cytosol)

4. 4-Aminobutanoate:2-oxoglutarate aminotransferase, EC 2.6.1.19
   2-Oxoglutarate + GABA <=> L-Glutamate + 4-Oxobutanoate  (cytosol)

5. L-Glutamine amidohydrolase, EC 3.5.1.2, 3.5.1.38, 6.3.5.5
   H2O + L-Glutamine => NH3 + L-Glutamate  (cytosol)

6. L-aspartate:L-glutamine amido-ligase (AMP-forming), EC 6.3.5.4
   H2O + ATP + L-Aspartate + L-Glutamine => PPi + AMP + L-Glutamate + L-Asparagine  (cytosol)

7. L-Glutamine:D-fructose-6-phosphate aminotransferase (hexose, EC 2.6.1.16
   L-Glutamine + D-fructose-6-phosphate => L-Glutamate + D-Glucosamine phosphate  (cytosol)

8. L-Aspartic acid:oxygen oxidoreductase (deaminating), EC 1.4.3.2, 1.4.3.16
   H2O + O2 + L-Aspartate => NH3 + H2O2 + Oxaloacetate  (cytosol)

9. N-(L-Argininosuccinate) arginie-lyase, EC 4.3.2.1
   L-Argininosuccinate => L-Arginine + Fumarate  (cytosol)